L-lysine biosynthesis via DAP pathway in Lutimaribacter saemankumensis

Class: Amino-acid biosynthesis. Proteins placed by automatic annotation (unreviewed entries).

Sub-pathway: (S)-tetrahydrodipicolinate from L-aspartate
Step 1 of 4: aspartate kinase (EC 2.7.2.4). Genes: SAMN05421850_104221 (A0A1G8MJY4)
  L-aspartate + ATP = 4-phospho-L-aspartate + ADP [RHEA:23776]
Step 2 of 4: aspartate-semialdehyde dehydrogenase (EC 1.2.1.11). Genes: asd (SAMN05421850_106113, A0A1G8P7M7)
  L-aspartate 4-semialdehyde + phosphate + NADP(+) = 4-phospho-L-aspartate + NADPH + H(+) [RHEA:24284]
Step 3 of 4: 4-hydroxy-tetrahydrodipicolinate synthase (EC 4.3.3.7). Genes: dapA (SAMN05421850_107234, A0A1G8QEQ9)
  L-aspartate 4-semialdehyde + pyruvate = (2S,4S)-4-hydroxy-2,3,4,5-tetrahydrodipicolinate + H2O + H(+) [RHEA:34171]
Step 4 of 4: 4-hydroxy-tetrahydrodipicolinate reductase (EC 1.17.1.8). Genes: dapB (SAMN05421850_10598, A0A1G8N7S5)
  (S)-2,3,4,5-tetrahydrodipicolinate + NADP(+) + H2O = (2S,4S)-4-hydroxy-2,3,4,5-tetrahydrodipicolinate + NADPH + H(+) [RHEA:35331]
  (S)-2,3,4,5-tetrahydrodipicolinate + NAD(+) + H2O = (2S,4S)-4-hydroxy-2,3,4,5-tetrahydrodipicolinate + NADH + H(+) [RHEA:35323]

Sub-pathway: LL-2,6-diaminopimelate from (S)-tetrahydrodipicolinate (succinylase route)
Step 1 of 3: 2,3,4,5-tetrahydropyridine-2,6-dicarboxylate N-succinyltransferase (EC 2.3.1.117). Genes: dapD (SAMN05421850_107171, A0A1G8QA29)
  (S)-2,3,4,5-tetrahydrodipicolinate + succinyl-CoA + H2O = (S)-2-succinylamino-6-oxoheptanedioate + CoA [RHEA:17325]
Step 3 of 3: succinyl-diaminopimelate desuccinylase (EC 3.5.1.18). Genes: dapE (SAMN05421850_107166, A0A1G8Q9G8)
  N-succinyl-(2S,6S)-2,6-diaminopimelate + H2O = (2S,6S)-2,6-diaminopimelate + succinate [RHEA:22608]

Sub-pathway: DL-2,6-diaminopimelate from LL-2,6-diaminopimelate
Step 1 of 1: diaminopimelate epimerase (EC 5.1.1.7). Genes: dapF (SAMN05421850_107212, A0A1G8QD01)
  (2S,6S)-2,6-diaminopimelate = meso-2,6-diaminopimelate [RHEA:15393]

Sub-pathway: L-lysine from DL-2,6-diaminopimelate
Step 1 of 1: diaminopimelate decarboxylase (EC 4.1.1.20). Genes: lysA (SAMN05421850_102169, A0A1G8JK41)
  meso-2,6-diaminopimelate + H(+) = L-lysine + CO2 [RHEA:15101]
